Cholesterol metabolism in Staphylococcus lentus ERR2221130
Subsystem of AGORA2 Staphylococcus lentus ERR2221130, a genome-scale metabolic model of Staphylococcus lentus ERR2221130, version 2.01. It holds 5 reactions and 6 genes.

- Dimethylallyl diphosphate + Isopentenyl diphosphate -> Geranyl diphosphate + Diphosphate in the cytosol. Dimethylallyltranstransferase (EC 2.5.1.1), encoded by ERR2221130.contigs.RAST.CDS.2665 and unknown genes.
- Geranyl diphosphate + Isopentenyl diphosphate -> Farnesyl diphosphate + Diphosphate in the cytosol. Geranyltranstransferase (EC 2.5.1.10), encoded by unknown genes and ERR2221130.contigs.RAST.CDS.2665.
- 2 Farnesyl diphosphate -> Dehydrosqualene + 2 Diphosphate in the cytosol. farnesyl-diphosphate:farnesyl-diphosphate farnesyltransferase (4,4-diapophytoene forming), encoded by ERR2221130.contigs.RAST.CDS.2217 or ERR2221130.contigs.RAST.CDS.2216.
- Farnesyl diphosphate + Isopentenyl diphosphate -> 2-trans,6-trans,10-trans-geranylgeranyl diphosphate(3-) + Diphosphate in the cytosol. Farnesyltranstransferase (EC 2.5.1.29), encoded by ERR2221130.contigs.RAST.CDS.2718 or ERR2221130.contigs.RAST.CDS.2716.
- Farnesyl diphosphate + Isopentenyl diphosphate -> Diphosphate + trans,trans,cis-Geranylgeranyl diphosphate in the cytosol. Farnesyltranstransferase (Trans, Trans, Cis-Geranylgeranyl Diphosphate-Generating) (EC 2.5.1.-), encoded by ERR2221130.contigs.RAST.CDS.2533.